Glycine cleavage in Azoarcus KH32C

Genome GCF_000349945.1 (Betaproteobacteria); 5 of 5 orthologous groups present.

- GcvP1, Glycine cleavage system protein P (pyridoxal-binding), N-terminal domain (COG0403; EC 1.4.4.2): AZKH_RS11040 (WP_015435853.1, 969 aa), AZKH_RS26065 (WP_015452310.1, 963 aa)
  N(6)-[(R)-lipoyl]-L-lysyl-[glycine-cleavage complex H protein] + glycine + H(+) = N(6)-[(R)-S(8)-aminomethyldihydrolipoyl]-L-lysyl-[glycine-cleavage complex H protein] + CO2
- GcvP2, Glycine cleavage system protein P (pyridoxal-binding), C-terminal domain (COG1003; EC 1.4.4.2): AZKH_RS11040 (WP_015435853.1, 969 aa), AZKH_RS26065 (WP_015452310.1, 963 aa)
  N(6)-[(R)-lipoyl]-L-lysyl-[glycine-cleavage complex H protein] + glycine + H(+) = N(6)-[(R)-S(8)-aminomethyldihydrolipoyl]-L-lysyl-[glycine-cleavage complex H protein] + CO2
- GcvT, Glycine cleavage system protein T (aminomethyltransferase) (COG0404; EC 2.1.2.10): AZKH_RS11050 (WP_041656080.1, 360 aa), AZKH_RS23705 (WP_015451834.1, 823 aa), AZKH_RS23740 (WP_015451840.1, 1008 aa), AZKH_RS23905 (WP_015451875.1, 371 aa), AZKH_RS26050 (WP_015452307.1, 376 aa)
  N(6)-[(R)-S(8)-aminomethyldihydrolipoyl]-L-lysyl-[protein] + (6S)-5,6,7,8-tetrahydrofolate = N(6)-[(R)-dihydrolipoyl]-L-lysyl-[protein] + (6R)-5,10-methylene-5,6,7,8-tetrahydrofolate + NH4(+)
- GcvH, Glycine cleavage system protein H (lipoate-binding) (COG0509): AZKH_RS11045 (WP_015435854.1, 128 aa), AZKH_RS26070 (WP_015452311.1, 122 aa)
- Lpd, Dihydrolipoyl dehydrogenase (COG1249; EC 1.8.1.4): AZKH_RS07110 (WP_015435074.1, 595 aa), AZKH_RS09000 (WP_015435444.1, 476 aa)
  N(6)-[(R)-dihydrolipoyl]-L-lysyl-[protein] + NAD(+) = N(6)-[(R)-lipoyl]-L-lysyl-[protein] + NADH + H(+)
